Organism: Pseudooceanicola sediminis. Proteins placed by automatic annotation (unreviewed entries).

Member: 3-hydroxyacyl-CoA dehydrogenase (EC 1.1.1.35). Genes: DL237_19115 (A0A399IVC7), DL237_09535 (A0A399J2Q3), DL237_11085 (A0A399J2U6), DL237_02000 (A0A399J458)
  a (3S)-3-hydroxyacyl-CoA + NAD(+) = a 3-oxoacyl-CoA + NADH + H(+) [RHEA:22432]
Other members. Genes: DL237_20120 (A0A399IV32)

Pathway: fatty acid beta-oxidation (lipid metabolism) in Pseudooceanicola sediminis.
